FAD biosynthesis in Vulcanibacillus modesticaldus

Class: Cofactor biosynthesis. Proteins placed by automatic annotation (unreviewed entries).

Sub-pathway: FAD from FMN
Step 1 of 1: FAD synthase (EC 2.7.7.2); riboflavin kinase (EC 2.7.1.26). Genes: BHF71_00630 (A0A1D2YXY6)
  FMN + ATP + H(+) = FAD + diphosphate [RHEA:17237]
  riboflavin + ATP = FMN + ADP + H(+) [RHEA:14357]
